EMBL GEMs Providencia heimbachae P12672: Aromatic Acid Breakdown
Organism: Providencia heimbachae P12672
3 reactions and 9 genes.
The model file names no subsystems; reactions are grouped by the subsystem or pathway that their identifiers have in BiGG, VMH, KEGG or MetaCyc, so a group may be only a fragment of its pathway.

1. HPA permease
   H+ [periplasm] + 3 Hydroxyphenylacetic acid [periplasm] => H+ [cytosol] + 3 Hydroxyphenylacetic acid [cytosol]
   Genes: WP_068439454.1 or WP_068439973.1

2. HPA monooxygenase, EC 1.14.14.9
   H+ + NADH + O2 + 3 Hydroxyphenylacetic acid => H2O + NAD+ + 3-4-Dihydroxyphenylacetate  (cytosol)
   Genes: (WP_068438012.1 and WP_068444513.1) or (WP_068439447.1 and WP_068439449.1)

3. Phenylacetic acid transport via outer membrane porin
   Phenylacetic acid [extracellular space] <=> Phenylacetic acid [periplasm]
   Genes: WP_068439235.1 or WP_068442243.1 or WP_068444030.1